Pathway: Polycomb repressive complex - Anopheles coluzzii
KEGG pathway acoz03083
Organism: Anopheles coluzzii (Eukaryotes > Animals > Insects > Diptera)
Derived from the reference map by orthology, which does not show that the pathway is active here.
Only part of this genome's gene assignments is listed here.
Class: Genetic Information Processing > Chromosome

Genes:
- 120958433: S-phase kinase-associated protein 1 [K03094]
- CkIIbeta (120957870): casein kinase II subunit beta [K03115]
- Max (120947694): protein max isoform X1 [K04453]
- nej (120953861): histone acetyltransferase p300 isoform X1 [K04498; EC 2.3.1.48]
- 120955449: uncharacterized protein LOC120955449 isoform X1 [K04683]
- HDAC1 (120953183): histone deacetylase 1/2 [K06067; EC 3.5.1.98]
- eff (120951624): ubiquitin-conjugating enzyme E2 D [K06689; EC 2.3.2.23]
- calypso (120958686): ubiquitin carboxyl-terminal hydrolase calypso [K08588; EC 3.4.19.12]
- 120959211: transcriptional repressor protein YY1 [K09201]
- 120949062: forkhead box protein K2 [K09404]
- sxc (120952827): UDP-N-acetylglucosamine--peptide N-acetylglucosaminyltransferase 110 kDa subunit isoform X1 [K09667; EC 2.4.1.255]
- Kdm2 (120951463): jmjC domain-containing histone demethylation protein 1 [K10276; EC 1.14.11.27]
- Sce (120950621): E3 ubiquitin-protein ligase RNF1/2 [K10695; EC 2.3.2.27]
- Caf1-55 (120949435): histone-binding protein RBBP4 [K10752]
- E(z) (120948731): histone-lysine N-methyltransferase E(z) isoform X1 [K11430; EC 2.1.1.356]
- 120953294: polyhomeotic-like protein 1 [K11456]
- Psc (120948722): polycomb group RING finger protein 4 [K11459]
- Scm (120947883): polycomb protein SCMH1 [K11461]
- escl (120957059): polycomb protein EED [K11462]
- Su(z)12 (120955880): polycomb protein SUZ12 [K11463]
- RYBP (120958488): YY1-associated factor 2 [K11468]
- Jarid2 (120953331): protein Jumonji [K11478]
- aurB (120956165): aurora kinase B [K11479; EC 2.7.11.1]
- 120952438: uncharacterized protein LOC120952438 [K11485]
- l(3)73Ah (120953989): polycomb group RING finger protein 3 [K11488]
- wap (120955396): DDB1- and CUL4-associated factor 7 [K11805]
- Usp7 (120958059): ubiquitin carboxyl-terminal hydrolase 7 [K11838; EC 3.4.19.12]
- Usp16-45 (120949047): ubiquitin carboxyl-terminal hydrolase 45 [K11844; EC 3.4.19.12]
- 120958242: pre-rRNA-processing protein IPI1 [K14827]
- wds (120951539): COMPASS component SWD3 [K14963]
- Hcf (120953184): LOW QUALITY PROTEIN: host cell factor [K14966]
- jing (120954733): LOW QUALITY PROTEIN: zinc finger protein jing homolog [K17452]
- 120950210: methyl-CpG-binding domain protein 5 [K23219]
- Sfmbt (120959328): scm-like with four MBT domains protein [K26269]
